EMBL GEMs Roseobacter litoralis Och 149: Cell Envelope Biosynthesis
Organism: Roseobacter litoralis Och 149
106 reactions and 52 genes.
The model file names no subsystems; reactions are grouped by the subsystem or pathway that their identifiers have in BiGG, VMH, KEGG or MetaCyc, so a group may be only a fragment of its pathway.

- Acetoacetyl-ACP + H+ + Nicotinamide adenine dinucleotide phosphate - reduced <=> (3R)-3-Hydroxyacyl-[acyl-carrier protein] + Nicotinamide adenine dinucleotide phosphate in the cytosol. 3-oxoacyl-[acyl-carrier-protein] reductase (n-C4:0) (EC 1.1.1.100), encoded by WP_013960411.1 or WP_013960897.1 or WP_013961330.1 or WP_013962060.1 or WP_013962419.1 or WP_013962630.1.
- (3R)-3-Hydroxyacyl-[acyl-carrier protein] => But-2-enoyl-[acyl-carrier protein] + H2O in the cytosol. 3-hydroxyacyl-[acyl-carrier-protein] dehydratase (n-C4:0) (EC 4.2.1.58), encoded by WP_013960478.1 or WP_013961877.1.
- But-2-enoyl-[acyl-carrier protein] + H+ + Nicotinamide adenine dinucleotide - reduced => Butyryl-ACP (n-C4:0ACP) + Nicotinamide adenine dinucleotide in the cytosol. Enoyl-[acyl-carrier-protein] reductase (NADH) (n-C4:0) (EC 2.3.1.-), encoded by WP_013962312.1.
- Butyryl-ACP (n-C4:0ACP) + H+ + Malonyl-[acyl-carrier protein] => 3-Oxohexanoyl-[acyl-carrier protein] + Acyl carrier protein + CO2 in the cytosol. 3-oxoacyl-[acyl-carrier-protein] synthase (n-C6:0) (EC 2.3.1.86), encoded by WP_013960477.1 or WP_013961333.1 or WP_013961852.1 or WP_013962277.1 or WP_013962573.1.
- 3-Oxohexanoyl-[acyl-carrier protein] + H+ + Nicotinamide adenine dinucleotide phosphate - reduced <=> (R)-3-Hydroxyhexanoyl-[acyl-carrier protein] + Nicotinamide adenine dinucleotide phosphate in the cytosol. 3-oxoacyl-[acyl-carrier-protein] reductase (n-C6:0) (EC 2.3.1.86), encoded by WP_013960411.1 or WP_013960897.1 or WP_013961330.1 or WP_013962060.1 or WP_013962419.1 or WP_013962630.1.
- (R)-3-Hydroxyhexanoyl-[acyl-carrier protein] => H2O + Trans-Hex-2-enoyl-[acyl-carrier protein] in the cytosol. 3-hydroxyacyl-[acyl-carrier-protein] dehydratase (n-C6:0) (EC 4.2.1.59), encoded by WP_013960478.1 or WP_013961877.1.
- H+ + Nicotinamide adenine dinucleotide - reduced + Trans-Hex-2-enoyl-[acyl-carrier protein] => Hexanoyl-ACP (n-C6:0ACP) + Nicotinamide adenine dinucleotide in the cytosol. Enoyl-[acyl-carrier-protein] reductase (NADH) (n-C6:0) (EC 2.3.1.-), encoded by WP_013962312.1.
- H+ + Hexanoyl-ACP (n-C6:0ACP) + Malonyl-[acyl-carrier protein] => 3-Oxooctanoyl-[acyl-carrier protein] + Acyl carrier protein + CO2 in the cytosol. 3-oxoacyl-[acyl-carrier-protein] synthase (n-C8:0) (EC 2.3.1.86), encoded by WP_013960477.1 or WP_013961333.1 or WP_013961852.1 or WP_013962277.1 or WP_013962573.1.
- 3-Oxooctanoyl-[acyl-carrier protein] + H+ + Nicotinamide adenine dinucleotide phosphate - reduced <=> (R)-3-Hydroxyoctanoyl-[acyl-carrier protein] + Nicotinamide adenine dinucleotide phosphate in the cytosol. 3-oxoacyl-[acyl-carrier-protein] reductase (n-C8:0) (EC 2.3.1.86), encoded by WP_013960411.1 or WP_013960897.1 or WP_013961330.1 or WP_013962060.1 or WP_013962419.1 or WP_013962630.1.
- (R)-3-Hydroxyoctanoyl-[acyl-carrier protein] => H2O + Trans-Oct-2-enoyl-[acyl-carrier protein] in the cytosol. 3-hydroxyacyl-[acyl-carrier-protein] dehydratase (n-C8:0) (EC 4.2.1.59), encoded by WP_013960478.1 or WP_013961877.1.
- H+ + Nicotinamide adenine dinucleotide - reduced + Trans-Oct-2-enoyl-[acyl-carrier protein] => Nicotinamide adenine dinucleotide + Octanoyl-ACP (n-C8:0ACP) in the cytosol. Enoyl-[acyl-carrier-protein] reductase (NADH) (n-C8:0) (EC 2.3.1.-), encoded by WP_013962312.1.
- H+ + Malonyl-[acyl-carrier protein] + Octanoyl-ACP (n-C8:0ACP) => 3-Oxodecanoyl-[acyl-carrier protein] + Acyl carrier protein + CO2 in the cytosol. 3-oxoacyl-[acyl-carrier-protein] synthase (n-C10:0) (EC 2.3.1.86), encoded by WP_013960477.1 or WP_013961333.1 or WP_013961852.1 or WP_013962277.1 or WP_013962573.1.
- 3-Oxodecanoyl-[acyl-carrier protein] + H+ + Nicotinamide adenine dinucleotide phosphate - reduced <=> (R)-3-Hydroxydecanoyl-[acyl-carrier protein] + Nicotinamide adenine dinucleotide phosphate in the cytosol. 3-oxoacyl-[acyl-carrier-protein] reductase (n-C10:0) (EC 2.3.1.86), encoded by WP_013960411.1 or WP_013960897.1 or WP_013961330.1 or WP_013962060.1 or WP_013962419.1 or WP_013962630.1.
- (R)-3-Hydroxydecanoyl-[acyl-carrier protein] => H2O + Trans-Dec-2-enoyl-[acyl-carrier protein] in the cytosol. 3-hydroxyacyl-[acyl-carrier-protein] dehydratase (n-C10:0) (EC 4.2.1.59), encoded by WP_013960478.1 or WP_013961877.1.
- H+ + Nicotinamide adenine dinucleotide - reduced + Trans-Dec-2-enoyl-[acyl-carrier protein] => Decanoyl-ACP (n-C10:0ACP) + Nicotinamide adenine dinucleotide in the cytosol. Enoyl-[acyl-carrier-protein] reductase (NADH) (n-C10:0) (EC 2.3.1.-), encoded by WP_013962312.1.
- Decanoyl-ACP (n-C10:0ACP) + H+ + Malonyl-[acyl-carrier protein] => 3-Oxododecanoyl-[acyl-carrier protein] + Acyl carrier protein + CO2 in the cytosol. 3-oxoacyl-[acyl-carrier-protein] synthase (n-C12:0) (EC 2.3.1.86), encoded by WP_013960477.1 or WP_013961333.1 or WP_013961852.1 or WP_013962277.1 or WP_013962573.1.
- 3-Oxododecanoyl-[acyl-carrier protein] + H+ + Nicotinamide adenine dinucleotide phosphate - reduced <=> (R)-3-Hydroxydodecanoyl-[acyl-carrier protein] + Nicotinamide adenine dinucleotide phosphate in the cytosol. 3-oxoacyl-[acyl-carrier-protein] reductase (n-C12:0) (EC 2.3.1.86), encoded by WP_013960411.1 or WP_013960897.1 or WP_013961330.1 or WP_013962060.1 or WP_013962419.1 or WP_013962630.1.
- (R)-3-Hydroxydodecanoyl-[acyl-carrier protein] => H2O + Trans-Dodec-2-enoyl-[acyl-carrier protein] in the cytosol. 3-hydroxyacyl-[acyl-carrier-protein] dehydratase (n-C12:0) (EC 4.2.1.59), encoded by WP_013960478.1 or WP_013961877.1.
- H+ + Nicotinamide adenine dinucleotide - reduced + Trans-Dodec-2-enoyl-[acyl-carrier protein] => Dodecanoyl-ACP (n-C12:0ACP) + Nicotinamide adenine dinucleotide in the cytosol. Enoyl-[acyl-carrier-protein] reductase (NADH) (n-C12:0) (EC 2.3.1.-), encoded by WP_013962312.1.
- Dodecanoyl-ACP (n-C12:0ACP) + H+ + Malonyl-[acyl-carrier protein] => 3-Oxotetradecanoyl-[acyl-carrier protein] + Acyl carrier protein + CO2 in the cytosol. 3-oxoacyl-[acyl-carrier-protein] synthase (n-C14:0) (EC 2.3.1.86), encoded by WP_013960477.1 or WP_013961333.1 or WP_013961852.1 or WP_013962277.1 or WP_013962573.1.
- 3-Oxotetradecanoyl-[acyl-carrier protein] + H+ + Nicotinamide adenine dinucleotide phosphate - reduced <=> (R)-3-Hydroxytetradecanoyl-[acyl-carrier protein] + Nicotinamide adenine dinucleotide phosphate in the cytosol. 3-oxoacyl-[acyl-carrier-protein] reductase (n-C14:0) (EC 2.3.1.86), encoded by WP_013960411.1 or WP_013960897.1 or WP_013961330.1 or WP_013962060.1 or WP_013962419.1 or WP_013962630.1.
- (R)-3-Hydroxytetradecanoyl-[acyl-carrier protein] => H2O + Trans-Tetradec-2-enoyl-[acyl-carrier protein] in the cytosol. 3-hydroxyacyl-[acyl-carrier-protein] dehydratase (n-C14:0) (EC 4.2.1.59), encoded by WP_013960478.1 or WP_013961877.1.
- H+ + Nicotinamide adenine dinucleotide - reduced + Trans-Tetradec-2-enoyl-[acyl-carrier protein] => Myristoyl-ACP (n-C14:0ACP) + Nicotinamide adenine dinucleotide in the cytosol. Enoyl-[acyl-carrier-protein] reductase (NADH) (n-C14:0) (EC 2.3.1.-), encoded by WP_013962312.1.
- H+ + Malonyl-[acyl-carrier protein] + Myristoyl-ACP (n-C14:0ACP) => 3-Oxohexadecanoyl-[acyl-carrier protein] + Acyl carrier protein + CO2 in the cytosol. 3-oxoacyl-[acyl-carrier-protein] synthase (n-C16:0) (EC 2.3.1.86), encoded by WP_013960477.1 or WP_013961333.1 or WP_013961852.1 or WP_013962277.1 or WP_013962573.1.
- 3-Oxohexadecanoyl-[acyl-carrier protein] + H+ + Nicotinamide adenine dinucleotide phosphate - reduced <=> R-3-hydroxypalmitoyl-[acyl-carrier protein] + Nicotinamide adenine dinucleotide phosphate in the cytosol. 3-oxoacyl-[acyl-carrier-protein] reductase (n-C16:0) (EC 2.3.1.86), encoded by WP_013960411.1 or WP_013960897.1 or WP_013961330.1 or WP_013962060.1 or WP_013962419.1 or WP_013962630.1.
- R-3-hydroxypalmitoyl-[acyl-carrier protein] => H2O + Trans-Hexadec-2-enoyl-[acyl-carrier protein] in the cytosol. 3-hydroxyacyl-[acyl-carrier-protein] dehydratase (n-C16:0) (EC 4.2.1.59), encoded by WP_013960478.1 or WP_013961877.1.
- H+ + Nicotinamide adenine dinucleotide - reduced + Trans-Hexadec-2-enoyl-[acyl-carrier protein] => Nicotinamide adenine dinucleotide + Palmitoyl-ACP (n-C16:0ACP) in the cytosol. Enoyl-[acyl-carrier-protein] reductase (NADH) (n-C16:0) (EC 1.3.1.9), encoded by WP_013962312.1.
- H+ + Malonyl-[acyl-carrier protein] + Palmitoyl-ACP (n-C16:0ACP) => 3-Oxooctadecanoyl-[acyl-carrier protein] + Acyl carrier protein + CO2 in the cytosol. 3-oxoacyl-[acyl-carrier-protein] synthase (n-C18:0) (EC 2.3.1.41), encoded by WP_013960477.1 or WP_013961333.1 or WP_013961852.1 or WP_013962277.1 or WP_013962573.1.
- 3-Oxooctadecanoyl-[acyl-carrier protein] + H+ + Nicotinamide adenine dinucleotide phosphate - reduced <=> (R)-3-Hydroxyoctadecanoyl-[acyl-carrier protein] + Nicotinamide adenine dinucleotide phosphate in the cytosol. 3-oxoacyl-[acyl-carrier-protein] reductase (n-C18:0) (EC 1.1.1.100), encoded by WP_013960411.1 or WP_013960897.1 or WP_013961330.1 or WP_013962060.1 or WP_013962419.1 or WP_013962630.1.
- (R)-3-Hydroxyoctadecanoyl-[acyl-carrier protein] => H2O + Trans-octadec-2-enoyl-[acyl-carrier protein] in the cytosol. 3-hydroxyacyl-[acyl-carrier-protein] dehydratase (n-C18:0) (EC 4.2.1.61), encoded by WP_013960478.1 or WP_013961877.1.
- H+ + Nicotinamide adenine dinucleotide - reduced + Trans-octadec-2-enoyl-[acyl-carrier protein] => Nicotinamide adenine dinucleotide + Octadecanoyl-ACP (n-C18:0ACP) in the cytosol. Enoyl-[acyl-carrier-protein] reductase (NADH) (n-C18:0) (EC 1.3.1.9), encoded by WP_013962312.1.
- H+ + Nicotinamide adenine dinucleotide phosphate - reduced + Trans-octadec-2-enoyl-[acyl-carrier protein] => Nicotinamide adenine dinucleotide phosphate + Octadecanoyl-ACP (n-C18:0ACP) in the cytosol. Enoyl-[acyl-carrier-protein] reductase (NADPH) (n-C18:0) (EC 1.3.1.10), encoded by WP_013960476.1 or WP_013962312.1.
- Acyl carrier protein + ATP + Octadecanoate (n-C18:0) => AMP + Octadecanoyl-ACP (n-C18:0ACP) + Diphosphate in the cytosol. Acyl-[acyl-carrier-protein] synthetase  (n-C18:0) (EC 6.2.1.20), no gene assigned.
- H+ + Nicotinamide adenine dinucleotide phosphate - reduced + Trans-Hexadec-2-enoyl-[acyl-carrier protein] => Nicotinamide adenine dinucleotide phosphate + Palmitoyl-ACP (n-C16:0ACP) in the cytosol. Enoyl-[acyl-carrier-protein] reductase (NADPH) (n-C16:0) (EC 1.3.1.10), encoded by WP_013960476.1 or WP_013962312.1.
- H+ + Nicotinamide adenine dinucleotide phosphate - reduced + Trans-Tetradec-2-enoyl-[acyl-carrier protein] => Myristoyl-ACP (n-C14:0ACP) + Nicotinamide adenine dinucleotide phosphate in the cytosol. Enoyl-[acyl-carrier-protein] reductase (NADPH) (n-C14:0) (EC 2.3.1.86), encoded by WP_013960476.1 or WP_013962312.1.
- H+ + Nicotinamide adenine dinucleotide phosphate - reduced + Trans-Dodec-2-enoyl-[acyl-carrier protein] => Dodecanoyl-ACP (n-C12:0ACP) + Nicotinamide adenine dinucleotide phosphate in the cytosol. Enoyl-[acyl-carrier-protein] reductase (NADPH) (n-C12:0) (EC 2.3.1.86), encoded by WP_013960476.1 or WP_013962312.1.
- H+ + Nicotinamide adenine dinucleotide phosphate - reduced + Trans-Dec-2-enoyl-[acyl-carrier protein] => Decanoyl-ACP (n-C10:0ACP) + Nicotinamide adenine dinucleotide phosphate in the cytosol. Enoyl-[acyl-carrier-protein] reductase (NADPH) (n-C10:0) (EC 2.3.1.86), encoded by WP_013960476.1 or WP_013962312.1.
- Trans-Dec-2-enoyl-[acyl-carrier protein] <=> Cis-dec-3-enoyl-[acyl-carrier protein] (n-C10:1) in the cytosol. Trans-2-decenoyl-ACP isomerase, encoded by WP_013960478.1 or WP_013961877.1.
- Cis-dec-3-enoyl-[acyl-carrier protein] (n-C10:1) + H+ + Malonyl-[acyl-carrier protein] => 3-oxo-cis-dodec-5-enoyl-[acyl-carrier protein] + Acyl carrier protein + CO2 in the cytosol. 3-oxoacyl-[acyl-carrier-protein] synthase (n-C12:1) (EC 2.3.1.41), encoded by WP_013960477.1 or WP_013961333.1 or WP_013961852.1 or WP_013962277.1 or WP_013962573.1.
- 3-oxo-cis-dodec-5-enoyl-[acyl-carrier protein] + H+ + Nicotinamide adenine dinucleotide phosphate - reduced => (R)-3-hydroxy-cis-dodec-5-enoyl-[acyl-carrier protein] + Nicotinamide adenine dinucleotide phosphate in the cytosol. 3-oxoacyl-[acyl-carrier-protein] reductase (n-C12:1) (EC 1.1.1.100), encoded by WP_013960411.1 or WP_013960897.1 or WP_013961330.1 or WP_013962060.1 or WP_013962419.1 or WP_013962630.1.
- (R)-3-hydroxy-cis-dodec-5-enoyl-[acyl-carrier protein] => H2O + Trans-3-cis-5-dodecenoyl-[acyl-carrier protein] in the cytosol. 3-hydroxyacyl-[acyl-carrier-protein] dehydratase (n-C12:1) (EC 4.2.1.61), encoded by WP_013960478.1 or WP_013961877.1.
- H+ + Nicotinamide adenine dinucleotide - reduced + Trans-3-cis-5-dodecenoyl-[acyl-carrier protein] => Cis-dodec-5-enoyl-[acyl-carrier protein] (n-C12:1) + Nicotinamide adenine dinucleotide in the cytosol. Enoyl-[acyl-carrier-protein] reductase (NADH) (n-C12:1) (EC 1.3.1.9), encoded by WP_013962312.1.
- Cis-dodec-5-enoyl-[acyl-carrier protein] (n-C12:1) + H+ + Malonyl-[acyl-carrier protein] => 3-oxo-cis-myristol-7-eoyl-[acyl-carrier protein] + Acyl carrier protein + CO2 in the cytosol. 3-oxoacyl-[acyl-carrier-protein] synthase (n-C14:1) (EC 2.3.1.41), encoded by WP_013960477.1 or WP_013961333.1 or WP_013961852.1 or WP_013962277.1 or WP_013962573.1.
- 3-oxo-cis-myristol-7-eoyl-[acyl-carrier protein] + H+ + Nicotinamide adenine dinucleotide phosphate - reduced => (R)-3-hydroxy-cis-myristol-7-eoyl-[acyl-carrier protein] + Nicotinamide adenine dinucleotide phosphate in the cytosol. 3-oxoacyl-[acyl-carrier-protein] reductase (n-C14:1) (EC 1.1.1.100), encoded by WP_013960411.1 or WP_013960897.1 or WP_013961330.1 or WP_013962060.1 or WP_013962419.1 or WP_013962630.1.
- (R)-3-hydroxy-cis-myristol-7-eoyl-[acyl-carrier protein] => H2O + Trans-3-cis-7-myristoleoyl-[acyl-carrier protein] in the cytosol. 3-hydroxyacyl-[acyl-carrier-protein] dehydratase (n-C14:1) (EC 4.2.1.61), encoded by WP_013960478.1 or WP_013961877.1.
- H+ + Nicotinamide adenine dinucleotide - reduced + Trans-3-cis-7-myristoleoyl-[acyl-carrier protein] => Nicotinamide adenine dinucleotide + Cis-tetradec-7-enoyl-[acyl-carrier protein] (n-C14:1) in the cytosol. Enoyl-[acyl-carrier-protein] reductase (NADH) (n-C14:1) (EC 1.3.1.9), encoded by WP_013962312.1.
- H+ + Malonyl-[acyl-carrier protein] + Cis-tetradec-7-enoyl-[acyl-carrier protein] (n-C14:1) => 3-oxo-cis-palm-9-eoyl-[acyl-carrier protein] + Acyl carrier protein + CO2 in the cytosol. 3-oxoacyl-[acyl-carrier-protein] synthase (n-C16:1) (EC 2.3.1.41), encoded by WP_013960477.1 or WP_013961333.1 or WP_013961852.1 or WP_013962277.1 or WP_013962573.1.
- 3-oxo-cis-palm-9-eoyl-[acyl-carrier protein] + H+ + Nicotinamide adenine dinucleotide phosphate - reduced => (R)-3-hydroxy-cis-palm-9-eoyl-[acyl-carrier protein] + Nicotinamide adenine dinucleotide phosphate in the cytosol. 3-oxoacyl-[acyl-carrier-protein] reductase (n-C16:1) (EC 1.1.1.100), encoded by WP_013960411.1 or WP_013960897.1 or WP_013961330.1 or WP_013962060.1 or WP_013962419.1 or WP_013962630.1.
- (R)-3-hydroxy-cis-palm-9-eoyl-[acyl-carrier protein] => H2O + Trans-3-cis-9-palmitoleoyl-[acyl-carrier protein] in the cytosol. 3-hydroxyacyl-[acyl-carrier-protein] dehydratase (n-C16:1) (EC 4.2.1.61), encoded by WP_013960478.1 or WP_013961877.1.
- H+ + Nicotinamide adenine dinucleotide - reduced + Trans-3-cis-9-palmitoleoyl-[acyl-carrier protein] => Cis-hexadec-9-enoyl-[acyl-carrier protein] (n-C16:1) + Nicotinamide adenine dinucleotide in the cytosol. Enoyl-[acyl-carrier-protein] reductase (NADH) (n-C16:1) (EC 1.3.1.9), encoded by WP_013962312.1.
- H+ + Cis-hexadec-9-enoyl-[acyl-carrier protein] (n-C16:1) + Malonyl-[acyl-carrier protein] => 3-oxo-cis-vacc-11-enoyl-[acyl-carrier protein] + Acyl carrier protein + CO2 in the cytosol. 3-oxoacyl-[acyl-carrier-protein] synthase (n-C18:1) (EC 2.3.1.179), encoded by WP_013960477.1 or WP_013961333.1 or WP_013961852.1 or WP_013962277.1 or WP_013962573.1.
- 3-oxo-cis-vacc-11-enoyl-[acyl-carrier protein] + H+ + Nicotinamide adenine dinucleotide phosphate - reduced => (R)-3-hydroxy-cis-vacc-11-enoyl-[acyl-carrier protein] + Nicotinamide adenine dinucleotide phosphate in the cytosol. 3-oxoacyl-[acyl-carrier-protein] reductase (n-C18:1) (EC 1.1.1.100), encoded by WP_013960411.1 or WP_013960897.1 or WP_013961330.1 or WP_013962060.1 or WP_013962419.1 or WP_013962630.1.
- (R)-3-hydroxy-cis-vacc-11-enoyl-[acyl-carrier protein] => H2O + Trans-3-cis-11-vacceoyl-[acyl-carrier protein] in the cytosol. 3-hydroxyacyl-[acyl-carrier-protein] dehydratase (n-C18:1) (EC 4.2.1.61), encoded by WP_013960478.1 or WP_013961877.1.
- H+ + Nicotinamide adenine dinucleotide - reduced + Trans-3-cis-11-vacceoyl-[acyl-carrier protein] => Nicotinamide adenine dinucleotide + Cis-octadec-11-enoyl-[acyl-carrier protein] (n-C18:1) in the cytosol. Enoyl-[acyl-carrier-protein] reductase (NADH) (n-C18:1) (EC 1.3.1.9), encoded by WP_013962312.1.
- H+ + Nicotinamide adenine dinucleotide phosphate - reduced + Trans-3-cis-11-vacceoyl-[acyl-carrier protein] => Nicotinamide adenine dinucleotide phosphate + Cis-octadec-11-enoyl-[acyl-carrier protein] (n-C18:1) in the cytosol. Enoyl-[acyl-carrier-protein] reductase (NADPH) (n-C18:1) (EC 1.3.1.10), encoded by WP_013960476.1 or WP_013962312.1.
- H+ + Nicotinamide adenine dinucleotide phosphate - reduced + Trans-3-cis-9-palmitoleoyl-[acyl-carrier protein] => Cis-hexadec-9-enoyl-[acyl-carrier protein] (n-C16:1) + Nicotinamide adenine dinucleotide phosphate in the cytosol. Enoyl-[acyl-carrier-protein] reductase (NADPH) (n-C16:1) (EC 1.3.1.10), encoded by WP_013960476.1 or WP_013962312.1.
- H+ + Nicotinamide adenine dinucleotide phosphate - reduced + Trans-3-cis-7-myristoleoyl-[acyl-carrier protein] => Nicotinamide adenine dinucleotide phosphate + Cis-tetradec-7-enoyl-[acyl-carrier protein] (n-C14:1) in the cytosol. Enoyl-[acyl-carrier-protein] reductase (NADPH) (n-C14:1) (EC 1.3.1.10), encoded by WP_013960476.1 or WP_013962312.1.
- H+ + Nicotinamide adenine dinucleotide phosphate - reduced + Trans-3-cis-5-dodecenoyl-[acyl-carrier protein] => Cis-dodec-5-enoyl-[acyl-carrier protein] (n-C12:1) + Nicotinamide adenine dinucleotide phosphate in the cytosol. Enoyl-[acyl-carrier-protein] reductase (NADPH) (n-C12:1) (EC 1.3.1.10), encoded by WP_013960476.1 or WP_013962312.1.
- H+ + Nicotinamide adenine dinucleotide phosphate - reduced + Trans-Oct-2-enoyl-[acyl-carrier protein] => Nicotinamide adenine dinucleotide phosphate + Octanoyl-ACP (n-C8:0ACP) in the cytosol. Enoyl-[acyl-carrier-protein] reductase (NADPH) (n-C8:0) (EC 2.3.1.86), encoded by WP_013960476.1 or WP_013962312.1.
- H+ + Nicotinamide adenine dinucleotide phosphate - reduced + Trans-Hex-2-enoyl-[acyl-carrier protein] => Hexanoyl-ACP (n-C6:0ACP) + Nicotinamide adenine dinucleotide phosphate in the cytosol. Enoyl-[acyl-carrier-protein] reductase (NADPH) (n-C6:0) (EC 2.3.1.86), encoded by WP_013960476.1 or WP_013962312.1.
- But-2-enoyl-[acyl-carrier protein] + H+ + Nicotinamide adenine dinucleotide phosphate - reduced => Butyryl-ACP (n-C4:0ACP) + Nicotinamide adenine dinucleotide phosphate in the cytosol. Enoyl-[acyl-carrier-protein] reductase (NADPH) (n-C4:0) (EC 2.3.1.86), encoded by WP_013960476.1 or WP_013962312.1.
- 2 D-Alanine + ATP <=> ADP + D-Alanyl-D-alanine + H+ + Phosphate in the cytosol. D-alanine-D-alanine ligase (reversible) (EC 6.3.2.4), encoded by WP_013962456.1.
- D-Alanyl-D-alanine + ATP + UDP-N-acetylmuramoyl-L-alanyl-D-gamma-glutamyl-meso-2,6-diaminopimelate => ADP + H+ + Phosphate + UDP-N-acetylmuramoyl-L-alanyl-D-glutamyl-meso-2,6-diaminopimeloyl-D-alanyl-D-alanine in the cytosol. UDP-N-acetylmuramoyl-L-alanyl-D-glutamyl-meso-2,6-diaminopimeloyl-D-alanyl-D-alanine synthetase (EC 6.3.2.10), encoded by WP_013962465.1.
- Undecaprenyl phosphate + UDP-N-acetylmuramoyl-L-alanyl-D-glutamyl-meso-2,6-diaminopimeloyl-D-alanyl-D-alanine => Undecaprenyl-diphospho-N-acetylmuramoyl-L-alanyl-D-glutamyl-meso-2,6-diaminopimeloyl-D-alanyl-D-alanine + UMP in the cytosol. Phospho-N-acetylmuramoyl-pentapeptide-transferase (meso-2,6-diaminopimelate) (EC 2.7.8.13), encoded by WP_013962464.1.
- UDP-N-acetyl-D-glucosamine + Undecaprenyl-diphospho-N-acetylmuramoyl-L-alanyl-D-glutamyl-meso-2,6-diaminopimeloyl-D-alanyl-D-alanine => H+ + Undecaprenyl-diphospho-N-acetylmuramoyl-(N-acetylglucosamine)-L-ala-D-glu-meso-2,6-diaminopimeloyl-D-ala-D-ala + UDP in the cytosol. UDP-N-acetylglucosamine-N-acetylmuramyl-(pentapeptide)pyrophosphoryl-undecaprenol N-acetylglucosamine transferase (EC 2.4.1.227), encoded by WP_013962460.1.
- ATP [cytosol] + Coenzyme A [cytosol] + Decanoate (n-C10:0) [periplasm] + H+ [periplasm] => AMP [cytosol] + Decanoyl-CoA (n-C10:0CoA) [cytosol] + H+ [cytosol] + Diphosphate [cytosol]. Fatty-acid-CoA ligase (decanoate transport via vectoral Co-A coupling), encoded by WP_013960274.1 or WP_013960431.1 or WP_013961658.1 or WP_013963836.1.
- ATP [cytosol] + Coenzyme A [cytosol] + Dodecanoate (n-C12:0) [periplasm] + H+ [periplasm] => AMP [cytosol] + Dodecanoyl-CoA (n-C12:0CoA) [cytosol] + H+ [cytosol] + Diphosphate [cytosol]. Fatty-acid-CoA ligase (dodecanoate transport via vectoral Co-A coupling), encoded by WP_013960274.1 or WP_013960431.1 or WP_013961658.1 or WP_013963836.1.
- ATP [cytosol] + Coenzyme A [cytosol] + H+ [periplasm] + Tetradecanoate (n-C14:0) [periplasm] => AMP [cytosol] + H+ [cytosol] + Diphosphate [cytosol] + Tetradecanoyl-CoA (n-C14:0CoA) [cytosol]. Fatty-acid-CoA ligase (tetradecanoate transport via vectoral Co-A coupling), encoded by WP_013960274.1 or WP_013960431.1 or WP_013961658.1 or WP_013963836.1.
- ATP [cytosol] + Coenzyme A [cytosol] + H+ [periplasm] + Tetradecenoate (n-C14:1) [periplasm] => AMP [cytosol] + H+ [cytosol] + Diphosphate [cytosol] + Tetradecenoyl-CoA (n-C14:1CoA) [cytosol]. Fatty-acid-CoA ligase (tetradecenoate transport via vectoral Co-A coupling), encoded by WP_013960274.1 or WP_013960431.1 or WP_013961658.1 or WP_013963836.1.
- ATP [cytosol] + Coenzyme A [cytosol] + H+ [periplasm] + Hexadecanoate (n-C16:0) [periplasm] => AMP [cytosol] + H+ [cytosol] + Palmitoyl-CoA (n-C16:0CoA) [cytosol] + Diphosphate [cytosol]. Fatty-acid-CoA ligase (hexadecanoate transport via vectoral Co-A coupling), encoded by WP_013960274.1 or WP_013960431.1 or WP_013961658.1 or WP_013963836.1.
- ATP [cytosol] + Coenzyme A [cytosol] + H+ [periplasm] + Hexadecenoate (n-C16:1) [periplasm] => AMP [cytosol] + H+ [cytosol] + Hexadecenoyl-CoA (n-C16:1CoA) [cytosol] + Diphosphate [cytosol]. Fatty-acid-CoA ligase (hexadecenoate transport via vectoral Co-A coupling), encoded by WP_013960274.1 or WP_013960431.1 or WP_013961658.1 or WP_013963836.1.
- ATP [cytosol] + Coenzyme A [cytosol] + H+ [periplasm] + Octadecanoate (n-C18:0) [periplasm] => AMP [cytosol] + H+ [cytosol] + Diphosphate [cytosol] + Stearoyl-CoA (n-C18:0CoA) [cytosol]. Fatty-acid-CoA ligase (octadecanoate transport via vectoral Co-A coupling), encoded by WP_013960274.1 or WP_013960431.1 or WP_013961658.1 or WP_013963836.1.
- ATP [cytosol] + Coenzyme A [cytosol] + H+ [periplasm] + Octadecenoate (n-C18:1) [periplasm] => AMP [cytosol] + H+ [cytosol] + Octadecenoyl-CoA (n-C18:1CoA) [cytosol] + Diphosphate [cytosol]. Fatty-acid-CoA ligase (octadecenoate transport via vectoral Co-A coupling), encoded by WP_013960274.1 or WP_013960431.1 or WP_013961658.1 or WP_013963836.1.
- ATP [cytosol] + Coenzyme A [cytosol] + H+ [periplasm] + Hexanoate (n-C6:0) [periplasm] => AMP [cytosol] + H+ [cytosol] + Hexanoyl-CoA (n-C6:0CoA) [cytosol] + Diphosphate [cytosol]. Fatty-acid-CoA ligase (hexanoate transport via vectoral Co-A coupling), encoded by WP_013960274.1 or WP_013960431.1 or WP_013961658.1 or WP_013963836.1.
- ATP [cytosol] + Coenzyme A [cytosol] + H+ [periplasm] + Octanoate (n-C8:0) [periplasm] => AMP [cytosol] + H+ [cytosol] + Octanoyl-CoA (n-C8:0CoA) [cytosol] + Diphosphate [cytosol]. Fatty-acid-CoA ligase (octanoate transport via vectoral Co-A coupling), encoded by WP_013960274.1 or WP_013960431.1 or WP_013961658.1 or WP_013963836.1.
- Acetyl-CoA + D-Glucosamine 1-phosphate => N-Acetyl-D-glucosamine 1-phosphate + Coenzyme A + H+ in the cytosol. Glucosamine-1-phosphate N-acetyltransferase (EC 2.3.1.157), encoded by WP_013960834.1 or WP_013961676.1 or WP_013962410.1 or WP_013964177.1.
- N-Acetyl-D-glucosamine 1-phosphate + H+ + UTP => Diphosphate + UDP-N-acetyl-D-glucosamine in the cytosol. UDP-N-acetylglucosamine diphosphorylase (EC 2.7.7.23), encoded by WP_013960834.1 or WP_013961676.1 or WP_013962410.1 or WP_013964177.1.
- Phosphoenolpyruvate + UDP-N-acetyl-D-glucosamine => Phosphate + UDP-N-acetyl-3-O-(1-carboxyvinyl)-D-glucosamine in the cytosol. UDP-N-acetylglucosamine 1-carboxyvinyltransferase (EC 2.5.1.7), encoded by WP_013960241.1.
- H+ + Nicotinamide adenine dinucleotide phosphate - reduced + UDP-N-acetyl-3-O-(1-carboxyvinyl)-D-glucosamine => Nicotinamide adenine dinucleotide phosphate + UDP-N-acetylmuramate in the cytosol. UDP-N-acetylenolpyruvoylglucosamine reductase (EC 1.3.1.98), encoded by WP_013962457.1.
- L-Alanine + ATP + UDP-N-acetylmuramate => ADP + H+ + Phosphate + UDP-N-acetylmuramoyl-L-alanine in the cytosol. UDP-N-acetylmuramoyl-L-alanine synthetase (EC 6.3.2.8), encoded by WP_013962459.1.
- ATP + D-Glutamate + UDP-N-acetylmuramoyl-L-alanine => ADP + H+ + Phosphate + UDP-N-acetylmuramoyl-L-alanyl-D-glutamate in the cytosol. UDP-N-acetylmuramoyl-L-alanyl-D-glutamate synthetase (EC 6.3.2.9), encoded by WP_013962463.1.
- Meso-2,6-Diaminoheptanedioate + ATP + UDP-N-acetylmuramoyl-L-alanyl-D-glutamate => ADP + H+ + Phosphate + UDP-N-acetylmuramoyl-L-alanyl-D-gamma-glutamyl-meso-2,6-diaminopimelate in the cytosol. UDP-N-acetylmuramoyl-L-alanyl-D-glutamyl-meso-2,6-diaminopimelate synthetase (EC 6.3.2.13), encoded by WP_013962466.1.
- CTP + D-Glucose 1-phosphate + H+ <=> Diphosphate + CDP-glucose in the cytosol. Alpha-D-glucose cytidylyltransferase (EC 2.7.7.33), encoded by WP_044025461.1.
- CDP-glucose => H2O + CDP-4-dehydro-6-deoxy-D-glucose in the cytosol. CDP glucose 4 6 dehydratase (EC 4.2.1.45), no gene assigned.
- H+ + Nicotinamide adenine dinucleotide - reduced + CDP-4-dehydro-6-deoxy-D-glucose => H2O + Nicotinamide adenine dinucleotide + CDP-4-dehydro-3-6-dideoxy-D-glucose in the cytosol. CDP 4 dehydro 6 deoxyglucose reductase, no gene assigned.
- H+ + Nicotinamide adenine dinucleotide - reduced + CDP-4-dehydro-3-6-dideoxy-D-glucose => Nicotinamide adenine dinucleotide + CDP-abequose in the cytosol. CDP abequose synthase, no gene assigned.
- CDP-abequose + Undecaprenyl diphosphate galactose-rhamnose-mannose => CDP + H+ + Undecaprenyl diphosphate galactose-rhamnose-mannose-abequose in the cytosol. Abequosyl transferase, no gene assigned.
- Acetyl-CoA + Undecaprenyl diphosphate galactose-rhamnose-mannose-abequose => Coenzyme A + Undecaprenyl diphosphate galactose-rhamnose-mannose-abequose-acetyl in the cytosol. O-antigen Acetyl-Transferase, no gene assigned.
- DTTP + D-Glucose 1-phosphate + H+ => DTDPglucose + Diphosphate in the cytosol. Glucose-1-phosphate thymidylyltransferase (EC 2.7.7.24), encoded by WP_013959942.1 or WP_044025461.1.
- DTDPglucose => DTDP-4-dehydro-6-deoxy-D-glucose + H2O in the cytosol. DTDPglucose 4,6-dehydratase (EC 4.2.1.46), encoded by WP_044025838.1.
- DTDP-4-dehydro-6-deoxy-D-glucose => DTDP-4-dehydro-6-deoxy-L-mannose in the cytosol. DTDP-4-dehydrorhamnose 3,5-epimerase (EC 5.1.3.13), encoded by WP_013959945.1.
- DTDP-4-dehydro-6-deoxy-L-mannose + H+ + Nicotinamide adenine dinucleotide phosphate - reduced => DTDP-L-rhamnose + Nicotinamide adenine dinucleotide phosphate in the cytosol. DTDP-4-dehydrorhamnose reductase (EC 1.1.1.133), encoded by WP_013959943.1.
- DTDP-L-rhamnose + Undecaprenyl diphosphate galactose => DTDP + H+ + Undecaprenyl diphosphate galactose-rhamnose in the cytosol. Rhamnosyl transferase, no gene assigned.
- GDP-D-mannose + Undecaprenyl diphosphate galactose-rhamnose => GDP + H+ + Undecaprenyl diphosphate galactose-rhamnose-mannose in the cytosol. Mannosyl transferase, no gene assigned.
- D-Glucose 1-phosphate + H+ + UTP => Diphosphate + UDPglucose in the cytosol. UTP-glucose-1-phosphate uridylyltransferase (irreversible) (EC 2.7.7.9), encoded by WP_013963998.1.
- H2O + 2 Nicotinamide adenine dinucleotide + UDPglucose => 3 H+ + 2 Nicotinamide adenine dinucleotide - reduced + UDP-D-glucuronate in the cytosol. UDPglucose 6-dehydrogenase (EC 1.1.1.22), encoded by WP_013959953.1 or WP_013963075.1.
- D-Fructose 6-phosphate + L-Glutamine => D-Glucosamine 6-phosphate + L-Glutamate in the cytosol. Glutamine-fructose-6-phosphate transaminase (EC 2.6.1.16), encoded by WP_013961636.1 or WP_013962411.1 or WP_013962859.1.
- D-Glucosamine 1-phosphate <=> D-Glucosamine 6-phosphate in the cytosol. Phosphoglucosamine mutase (EC 5.4.2.10), encoded by WP_013960995.1.
- D-Glutamate <=> L-Glutamate in the cytosol. Glutamate racemase (EC 5.1.1.3), encoded by WP_013962339.1.
- GDP + H+ + D-Mannose 1-phosphate => GDP-D-mannose + Phosphate in the cytosol. Mannose-1-phosphate guanylyltransferase (GDP) (EC 2.7.7.22), encoded by WP_013959937.1.
- H2O + 1D-myo-Inositol 1-phosphate => Myo-Inositol + Phosphate in the cytosol. Myo-inositol 1-phosphatase (EC 3.1.3.25), encoded by WP_013961094.1 or WP_013961957.1 or WP_013962515.1 or WP_013964069.1.
- H2O + 0.02 Phosphatidylglycerol (Ecoli) => H+ + 0.36 Hexadecanoate (n-C16:0) + 0.07 Hexadecenoate (n-C16:1) + 0.5 Octadecenoate (n-C18:1) + 0.02 Tetradecanoate (n-C14:0) + 0.05 Tetradecenoate (n-C14:1) + 0.02 Acyl-glycerophosphoglycerol (E.coli) in the cytosol. Phospholipase A (phosphatidylglycerol), no gene assigned.
- H2O + 0.02 Acyl-glycerophosphoglycerol (E.coli) => Glycerophosphoglycerol + H+ + 0.36 Hexadecanoate (n-C16:0) + 0.07 Hexadecenoate (n-C16:1) + 0.5 Octadecenoate (n-C18:1) + 0.02 Tetradecanoate (n-C14:0) + 0.05 Tetradecenoate (n-C14:1) in the cytosol. Lysophospholipase L (acyl-glycerophosphoglycerol), encoded by WP_013962771.1.
- H2O + Undecaprenyl diphosphate => H+ + Phosphate + Undecaprenyl phosphate in the cytosol. Undecaprenyl-diphosphatase, encoded by WP_013963736.1.
- 2 H+ + Undecaprenyl phosphate + UDPgalactose => UMP + Undecaprenyl diphosphate galactose in the cytosol. Undecaprenol-phosphate galactosephosphotransferase, no gene assigned.
- H2O + Undecaprenyl diphosphate => H+ + Phosphate + Undecaprenyl phosphate in the extracellular space. Undecaprenyl-diphosphatase (periplasm), encoded by WP_013963736.1.

Genes: WP_013960478.1, WP_013961877.1, WP_013960411.1, WP_013960897.1, WP_013961330.1, WP_013962060.1, WP_013962419.1, WP_013962630.1, WP_013960477.1, WP_013961333.1, WP_013961852.1, WP_013962277.1, WP_013962573.1, WP_013962456.1, WP_013962312.1, WP_013960476.1, WP_013960274.1, WP_013960431.1, WP_013961658.1, WP_013963836.1, WP_013960834.1, WP_013961676.1, WP_013962410.1, WP_013964177.1, WP_044025461.1, WP_013959942.1, WP_013963998.1, WP_013961636.1, WP_013962411.1, WP_013962859.1, WP_013962339.1, WP_013962771.1, WP_013959937.1, WP_013961094.1, WP_013961957.1, WP_013962515.1, WP_013964069.1, WP_013962464.1, WP_013960995.1, WP_013959945.1, WP_013959943.1, WP_044025838.1, WP_013962466.1, WP_013960241.1, WP_013962460.1, WP_013962463.1, WP_013962459.1, WP_013962457.1, WP_013963736.1, WP_013959953.1, WP_013963075.1, WP_013962465.1